XMP biosynthesis via de novo pathway in Kribbella sandramycini

Class: Purine metabolism. Proteins placed by automatic annotation (unreviewed entries).

Sub-pathway: XMP from IMP
Step 1 of 1: IMP dehydrogenase (EC 1.1.1.205). Genes: guaB (HPO96_18585, A0A7Y4NZN5)
  IMP + NAD(+) + H2O = XMP + NADH + H(+) [RHEA:11708]
